One subsystem of AGORA2 Yersinia pseudotuberculosis IP 31758, a genome-scale metabolic model of Yersinia pseudotuberculosis IP 31758, version 2.01: 29 reactions and 34 genes.

- chorismate + L-glutamine → 4-amino-4-deoxychorismate + L-glutamate in the cytosol. 4-amino-4-deoxychorismate synthase (EC 2.6.1.85), encoded by 349747.9.2763_22.peg or 349747.9.4493_21.peg.
- 4-amino-4-deoxychorismate → 4-Aminobenzoate + H+ + Pyruvate in the cytosol. 4-aminobenzoate synthase (EC 4.1.3.38), encoded by 349747.9.1934.peg.
- 2-Amino-4-hydroxy-6-hydroxymethyl-7,8-dihydropteridine + 4-Aminobenzoate → Dihydropteroate + H2O in the cytosol. dihydropteroate synthase (EC 2.5.1.15), encoded by (folP or YPSIP31758_RS19360) or aroA.
- ATP + Dihydropteroate + L-glutamate → ADP + 7,8-Dihydrofolate + H+ + phosphate in the cytosol. dihydrofolate synthase (EC 6.3.2.12), encoded by 349747.9.1758_11_19.peg.
- 7,8-Dihydrofolate + NADP+ ⇌ Folate + NADPH in the cytosol. dihydrofolate reductase (EC 1.5.1.3), encoded by WP_012105418.1 or YPSIP31758_RS18575 or WP_012104911.1 or folA.
- 7,8-Dihydrofolate + H+ + NADPH ⇌ NADP+ + 5,6,7,8-Tetrahydrofolate in the cytosol. Dihydrofolate Reductase (EC 1.5.1.3), encoded by 349747.9.3955_12.peg.
- 5-formyltetrahydrofolate(2-) + L-glutamate ⇌ H+ + N-Formyl-L-glutamate + 5,6,7,8-Tetrahydrofolate in the cytosol. 5-Formyltetrahydrofolate:L-glutamate N-formiminotransferase, encoded by fmt or YPSIP31758_RS20840.
- ATP + L-glutamate + 5,6,7,8-Tetrahydrofolate → ADP + H+ + phosphate + Tetrahydrofolyl-[Glu](2) in the cytosol. TetrahydrofolateL-glutamate gamma-ligase (ADP-forming) (EC 6.3.2.17), encoded by 349747.9.1758_11_19.peg.
- 5-Formiminotetrahydrofolate + L-glutamate ⇌ N-Formimidoyl-L-glutamate + H+ + 5,6,7,8-Tetrahydrofolate in the cytosol. Glutamate formiminotransferase (EC 2.1.2.5) @ Glutamate formyltransferase, encoded by YPSIP31758_RS20840 or fmt.
- Glycine + NAD+ + 5,6,7,8-Tetrahydrofolate → CO2 + 5,10-Methylenetetrahydrofolate + NADH + Ammonium in the cytosol. Glycine Cleavage System (EC 2.1.2.10), encoded by YPSIP31758_RS07535 or purN.
- 5-Methyltetrahydrofolate + NADP+ ⇌ 2 H+ + 5,10-Methylenetetrahydrofolate + NADPH in the cytosol. methylenetetrahydrofolate reductase NADPH2 (EC 1.5.1.20), encoded by metF or WP_002209067.1 or YPSIP31758_RS01915 or YPSIP31758_RS20355.
- 5,10-Methylenetetrahydrofolate + NADP+ ⇌ 5,10-Methenyltetrahydrofolate + NADPH in the cytosol. Methylenetetrahydrofolate Dehydrogenase (NADP) (EC 1.5.1.5), encoded by YPSIP31758_RS16405 and YPSIP31758_RS16405.
- 5-formyltetrahydrofolate(2-) + H+ ⇌ H2O + 5,10-Methenyltetrahydrofolate in the cytosol. aminomethyltransferase, encoded by YPSIP31758_RS07535 or purN.
- H2O + 5,10-Methenyltetrahydrofolate ⇌ 10-Formyltetrahydrofolate + H+ in the cytosol. Methenyltetrahydrofolate Cyclohydrolase (EC 3.5.4.9), encoded by YPSIP31758_RS16405 and YPSIP31758_RS16405.
- 10-Formyltetrahydrofolate + ATP + 4 L-glutamate → 10-formyltetrahydrofolate-[Glu](5) + ADP + 3 H2O + H+ + phosphate in the cytosol. Folylpolyglutamate Synthetase (10Fthf) (EC 6.3.2.17), encoded by YPSIP31758_RS08505 and YPSIP31758_RS08505.
- 10-Formyltetrahydrofolate + H2O → Formate + H+ + 5,6,7,8-Tetrahydrofolate in the cytosol. formyltetrahydrofolate deformylase (EC 3.5.1.10), encoded by YPSIP31758_RS11165 or WP_012105115.1.
- N2-Formyl-N1-(5-phospho-D-ribosyl)glycinamide + 2 H+ + 5,6,7,8-Tetrahydrofolate ⇌ N1-(5-Phospho-D-ribosyl)glycinamide + H2O + 5,10-Methenyltetrahydrofolate in the cytosol. rxn03005, encoded by purN or YPSIP31758_RS07535.
- 2-Amino-4-hydroxy-6-hydroxymethyl-7,8-dihydropteridine diphosphate + 4-Aminobenzoate → Dihydropteroate + Diphosphate in the cytosol. dihydropteroate synthase (EC 2.5.1.15), encoded by 349747.9.4117.peg.
- 7,8-dihydroneopterin 3-triphosphate(4-) + 3 H2O → Dihydroneopterin + 2 H+ + 3 phosphate in the cytosol. alkaline phosphatase (Dihydroneopterin) (EC 3.1.3.1), encoded by WP_002215467.1 or phoA or YPSIP31758_RS10530.
- Dihydroneopterin → 2-Amino-4-hydroxy-6-hydroxymethyl-7,8-dihydropteridine + glycolaldehyde in the cytosol. dihydroneopterin aldolase (EC 4.1.2.25), encoded by 349747.9.804_7.peg.
- 2-Amino-4-hydroxy-6-hydroxymethyl-7,8-dihydropteridine + ATP → 2-Amino-4-hydroxy-6-hydroxymethyl-7,8-dihydropteridine diphosphate + AMP + H+ in the cytosol. 2-amino-4-hydroxy-6-hydroxymethyldihydropteridine diphosphokinase (EC 2.7.6.3), encoded by 349747.9.3835.peg.
- meso-2,6-Diaminoheptanedioate + H2O + NADP+ ⇌ H+ + L-2-Amino-6-oxopimelate + NADPH + Ammonium in the cytosol. Meso-diaminopimelate D-dehydrogenase (EC 1.4.1.16), encoded by 349747.9.1267.peg.
- 7,8-dihydroneopterin 3-triphosphate(4-) + H2O → Dihydroneopterin monophosphate + H+ + Diphosphate in the cytosol. Dihydroneopterin triphosphate pyrophosphatase (EC 3.6.1.-), no gene assigned.
- Dihydroneopterin monophosphate + H2O → Dihydroneopterin + phosphate in the cytosol. Dihydroneopterin monophosphate dephosphorylase (EC 3.6.1.-), no gene assigned.
- 5-formyltetrahydrofolate(2-) + ATP → ADP + 5,10-Methenyltetrahydrofolate + phosphate in the cytosol. 5-Formethyltetrahydrofolate Cyclo-Ligase (EC 6.3.3.2), encoded by WP_011192965.1 or YPSIP31758_RS05615.
- GTP + H2O → Formamidopyrimidine nucleoside triphosphate in the cytosol. GTP 7, 8-8, 9-Dihydrolase (EC 3.5.4.16), encoded by YPSIP31758_RS13650.
- Formamidopyrimidine nucleoside triphosphate + H2O → 2,5-Diaminopyrimidine nucleoside triphosphate + Formate + H+ in the cytosol. Formamidopyrimidine Nucleoside Triphosphate 7, 8-8, 9-Dihydrolase (EC 3.5.4.16), encoded by YPSIP31758_RS13650.
- 2,5-Diaminopyrimidine nucleoside triphosphate → 2,5-Diamino-6-(5-triphosphoryl-3,4-trihydroxy-2-oxopentyl)- amino-4-oxopyrimidine in the cytosol. GTP 7, 8-8, 9-Dihydrolase (EC 3.5.4.16), encoded by YPSIP31758_RS13650.
- 7,8-dihydroneopterin 3-triphosphate(4-) + H2O → 2,5-Diamino-6-(5-triphosphoryl-3,4-trihydroxy-2-oxopentyl)- amino-4-oxopyrimidine in the cytosol. 2-Amino-4-Hydroxy-6- (Erythro-1, 2, 3-Trihydroxypropyl) Dihydropteridine Triphosphate 7, 8-8, 9-Dihydrolase (EC 3.5.4.16), encoded by YPSIP31758_RS13650.

Subsystem: Folate metabolism